Hydrogen sulfide biosynthesis in Tenuifilum thalassicum

Class: Sulfur metabolism. Proteins placed by automatic annotation (unreviewed entries).

Sub-pathway: sulfite from sulfate
Step 2 of 3: adenylyl-sulfate kinase (EC 2.7.1.25). Genes: cysC (FHG85_05635, A0A7D4BZK6)
  adenosine 5'-phosphosulfate + ATP = 3'-phosphoadenylyl sulfate + ADP + H(+) [RHEA:24152]
